Organism: Brachybacterium nesterenkovii. Proteins placed by automatic annotation (unreviewed entries).

Sub-pathway: L-serine from 3-phospho-D-glycerate
Step 1 of 3: phosphoglycerate dehydrogenase (EC 1.1.1.95); 2-oxoglutarate reductase (EC 1.1.1.399). Genes: FM110_08555 (A0A1X6X298)
  (2R)-3-phosphoglycerate + NAD(+) = 3-phosphooxypyruvate + NADH + H(+) [RHEA:12641]
  (R)-2-hydroxyglutarate + NAD(+) = 2-oxoglutarate + NADH + H(+) [RHEA:49612]
Step 2 of 3: phosphoserine transaminase (EC 2.6.1.52). Genes: FM110_12750 (A0A1X6X8A8)
  O-phospho-L-serine + 2-oxoglutarate = 3-phosphooxypyruvate + L-glutamate [RHEA:14329]
  4-(phosphooxy)-L-threonine + 2-oxoglutarate = (R)-3-hydroxy-2-oxo-4-phosphooxybutanoate + L-glutamate [RHEA:16573]
Step 3 of 3: phosphoserine phosphatase (EC 3.1.3.3). Genes: FM110_11555 (A0A1X6X5L3)
  O-phospho-D-serine + H2O = D-serine + phosphate [RHEA:24873]
  O-phospho-L-serine + H2O = L-serine + phosphate [RHEA:21208]

Pathway: L-serine biosynthesis (amino-acid biosynthesis) in Brachybacterium nesterenkovii.
